Riboflavin/FAD biosynthesis in SAR92 clade bacterium H455

Genome GCA_024802545.1 (Gammaproteobacteria); 7 of 12 orthologous groups present.

- ribA, GTP cyclohydrolase II (COG0807; EC 3.5.4.25): NYF23_02775 (UVW35545.1, 372 aa), NYF23_02810 (UVW35552.1, 198 aa)
- RibD1, Diaminohydroxyphosphoribosylaminopyrimidine deaminase (COG0117; EC 3.5.4.26): NYF23_02765 (UVW35543.1, 377 aa)
- RibD2, 5-amino-6-(5-phosphoribosylamino)uracil reductase (COG1985; EC 1.1.1.193): NYF23_02765 (UVW35543.1, 377 aa)
- RibB, 3,4-dihydroxy-2-butanone 4-phosphate synthase (COG0108; EC 4.1.99.12): NYF23_02775 (UVW35545.1, 372 aa)
- RibE, 6,7-dimethyl-8-ribityllumazine synthase (COG0054; EC 2.5.1.78): NYF23_02780 (UVW35546.1, 160 aa)
- RibC, Riboflavin synthase (COG0307; EC 2.5.1.9): NYF23_02770 (UVW35544.1, 204 aa)
- RibF1, FAD synthase (COG0196; EC 2.7.7.2): NYF23_10520 (UVW36367.1, 311 aa)
Not found in this genome: gch3 (COG2429), ArfB (COG1402), RibCA (COG1731), RifK (COG1339), RibL (COG0615)
